GDP-D-rhamnose biosynthesis

Organism: Nelumbo nucifera
Source: Plant Reactome R-NNU-1119428

Inferred computationally, by protein orthology, from the curated rice pathway; names of forms and residue numbers follow that pathway's proteins.

Part of: Carbohydrate metabolism

Steps:

Step 1. GDP-mannose 4,6-dehydratase
Inputs: GDP-Man [cytosol]
Outputs: H2O [cytosol] + GDP-4-dehydro-6-deoxy-D-mannose [cytoplasm]
Catalyst: GDP-mannose 4,6-dehydratase [Golgi membrane], GDP-mannose 4,6-dehydratase activity (EC 4.2.1.47)
Where:
  GDP-Man = GDP-alpha-D-mannose(2-)
  GDP-4-dehydro-6-deoxy-D-mannose = GDP-4-dehydro-6-deoxy-alpha-D-mannose
  GDP-mannose 4,6-dehydratase = any of Homologues of UDP-glucuronate 4-epimerase (LOC_OS09G32670.1), NNU_23013-RA, Homologues of GDP-mannose 4,6 dehydratase 2 (LOC_OS06G04620.1), Homologues of NAD dependent epimerase/dehydratase family domain containing protein (LOC_OS03G16980.1), NNU_01608-RA
  Homologues of UDP-glucuronate 4-epimerase (LOC_OS09G32670.1) = any of NNU_25779-RA, NNU_20785-RA, NNU_18208-RA, NNU_06685-RA, NNU_15862-RA, NNU_25219-RA
  Homologues of GDP-mannose 4,6 dehydratase 2 (LOC_OS06G04620.1) = any of NNU_19710-RA, NNU_08020-RA, NNU_00190-RA
  Homologues of NAD dependent epimerase/dehydratase family domain containing protein (LOC_OS03G16980.1) = any of NNU_15122-RA, NNU_12302-RA
Leads on, in another pathway, to: GDP-L-fucose synthase (in GDP-L-fucose biosynthesis I (from GDP-D-mannose))

Members (13): NNU_00190-RA, NNU_01608-RA, NNU_06685-RA, NNU_08020-RA, NNU_12302-RA, NNU_15122-RA, NNU_15862-RA, NNU_18208-RA, NNU_19710-RA, NNU_20785-RA, NNU_23013-RA, NNU_25219-RA, NNU_25779-RA